L-lysine biosynthesis via DAP pathway in Photobacterium jeanii

Class: Amino-acid biosynthesis. Proteins placed by automatic annotation (unreviewed entries).

Sub-pathway: (S)-tetrahydrodipicolinate from L-aspartate
Step 1 of 4: aspartate kinase (EC 2.7.2.4). Genes: A3K86_17705 (A0A178K6A8), A3K86_10025 (A0A178KHD4)
  L-aspartate + ATP = 4-phospho-L-aspartate + ADP [RHEA:23776]
Step 1 of 4: aspartate kinase (EC 2.7.2.4); homoserine dehydrogenase (EC 1.1.1.3). Genes: thrA (A3K86_11110, A0A178K9T2)
  L-aspartate + ATP = 4-phospho-L-aspartate + ADP [RHEA:23776]
  L-homoserine + NAD(+) = L-aspartate 4-semialdehyde + NADH + H(+) [RHEA:15757]
  L-homoserine + NADP(+) = L-aspartate 4-semialdehyde + NADPH + H(+) [RHEA:15761]
Step 1 of 4: aspartate kinase (EC 2.7.2.4); homoserine dehydrogenase (EC 1.1.1.3). Genes: metL (A3K86_08915, A0A178KJ54)
  L-aspartate + ATP = 4-phospho-L-aspartate + ADP [RHEA:23776]
  L-homoserine + NADP(+) = L-aspartate 4-semialdehyde + NADPH + H(+) [RHEA:15761]
  L-homoserine + NAD(+) = L-aspartate 4-semialdehyde + NADH + H(+) [RHEA:15757]
Step 2 of 4: aspartate-semialdehyde dehydrogenase (EC 1.2.1.11). Genes: asd (A3K86_13300, A0A178K8A8), asd (A3K86_13695, A0A178K8H7)
  L-aspartate 4-semialdehyde + phosphate + NADP(+) = 4-phospho-L-aspartate + NADPH + H(+) [RHEA:24284]
Step 3 of 4: 4-hydroxy-tetrahydrodipicolinate synthase (EC 4.3.3.7). Genes: dapA (A3K86_07675, A0A178KNB1)
  L-aspartate 4-semialdehyde + pyruvate = (2S,4S)-4-hydroxy-2,3,4,5-tetrahydrodipicolinate + H2O + H(+) [RHEA:34171]
Step 4 of 4: 4-hydroxy-tetrahydrodipicolinate reductase (EC 1.17.1.8). Genes: dapB (A3K86_11355, A0A178KB34)
  (S)-2,3,4,5-tetrahydrodipicolinate + NADP(+) + H2O = (2S,4S)-4-hydroxy-2,3,4,5-tetrahydrodipicolinate + NADPH + H(+) [RHEA:35331]
  (S)-2,3,4,5-tetrahydrodipicolinate + NAD(+) + H2O = (2S,4S)-4-hydroxy-2,3,4,5-tetrahydrodipicolinate + NADH + H(+) [RHEA:35323]

Sub-pathway: LL-2,6-diaminopimelate from (S)-tetrahydrodipicolinate (succinylase route)
Step 1 of 3: 2,3,4,5-tetrahydropyridine-2,6-dicarboxylate N-succinyltransferase (EC 2.3.1.117). Genes: dapD (A3K86_12585, A0A178KBN5)
  (S)-2,3,4,5-tetrahydrodipicolinate + succinyl-CoA + H2O = (S)-2-succinylamino-6-oxoheptanedioate + CoA [RHEA:17325]
Step 3 of 3: succinyl-diaminopimelate desuccinylase (EC 3.5.1.18). Genes: dapE (A3K86_12810, A0A178KB80)
  N-succinyl-(2S,6S)-2,6-diaminopimelate + H2O = (2S,6S)-2,6-diaminopimelate + succinate [RHEA:22608]

Sub-pathway: DL-2,6-diaminopimelate from LL-2,6-diaminopimelate
Step 1 of 1: diaminopimelate epimerase (EC 5.1.1.7). Genes: dapF (A3K86_00615, A0A178KPK6)
  (2S,6S)-2,6-diaminopimelate = meso-2,6-diaminopimelate [RHEA:15393]

Sub-pathway: L-lysine from DL-2,6-diaminopimelate
Step 1 of 1: diaminopimelate decarboxylase (EC 4.1.1.20). Genes: lysA (A3K86_00610, A0A178KPM4)
  meso-2,6-diaminopimelate + H(+) = L-lysine + CO2 [RHEA:15101]
